# Pentose phosphate pathway - Brevibacillus laterosporus
KEGG pathway blr00030
Organism: Brevibacillus laterosporus (Prokaryotes > Bacteria > Bacilli > Brevibacillus)
Projected from a reference pathway through KEGG orthologs, so not all of it need apply to this organism.
Class: Metabolism > Carbohydrate metabolism

[Pentose phosphate pathway, non-oxidative phase, fructose-6P => ribose-5P (module M00007, complete in this genome)]
1) D-Fructose 6-phosphate + D-Glyceraldehyde 3-phosphate <=> D-Erythrose 4-phosphate + D-Xylulose 5-phosphate (R01067, EC 2.2.1.1). Catalysed by transketolase: BRLA_c039570.
2) D-Erythrose 4-phosphate + D-Fructose 6-phosphate <=> Sedoheptulose 7-phosphate + D-Glyceraldehyde 3-phosphate. Sedoheptulose 7-phosphate + D-Glyceraldehyde 3-phosphate <=> D-Erythrose 4-phosphate + D-Fructose 6-phosphate (R08575, EC 2.2.1.2). Catalysed by transaldolase: BRLA_c044620.
3) Sedoheptulose 7-phosphate + D-Glyceraldehyde 3-phosphate <=> D-Ribose 5-phosphate + D-Xylulose 5-phosphate (R01641, EC 2.2.1.1). Catalysed by transketolase: BRLA_c039570.
4) D-Xylulose 5-phosphate <=> D-Ribulose 5-phosphate. D-Ribulose 5-phosphate <=> D-Xylulose 5-phosphate (R01529, EC 5.1.3.1). Catalysed by ribulose-phosphate 3-epimerase: BRLA_c034110.
5) D-Ribulose 5-phosphate <=> D-Ribose 5-phosphate. D-Ribose 5-phosphate <=> D-Ribulose 5-phosphate (R01056, EC 5.3.1.6). Catalysed by ribose 5-phosphate isomerase B: ywlF (BRLA_c044470).

[Pentose phosphate pathway (Pentose phosphate cycle) (module M00004, partly present)]
1) beta-D-Glucose 6-phosphate => D-Glucono-1,5-lactone 6-phosphate. Reaction R02736 or R10907. No gene is listed for this step.
2) D-Glucono-1,5-lactone 6-phosphate => 6-Phospho-D-gluconate. Reaction R02035. No gene is listed for this step.
3) 6-Phospho-D-gluconate => D-Ribulose 5-phosphate. Reaction R01528 or R10221. No gene is listed for this step.
4) D-Ribulose 5-phosphate <=> D-Xylulose 5-phosphate. Reaction R01529 (BRLA_c034110), as in step 4 of module M00007.
5) From the product of step 3: D-Ribulose 5-phosphate <=> D-Ribose 5-phosphate. Reaction R01056 (ywlF), as in step 5 of module M00007.
6) D-Ribose 5-phosphate + D-Xylulose 5-phosphate <=> Sedoheptulose 7-phosphate + D-Glyceraldehyde 3-phosphate. Reaction R01641 (BRLA_c039570), as in step 3 of module M00007.
7) Sedoheptulose 7-phosphate + D-Glyceraldehyde 3-phosphate <=> D-Erythrose 4-phosphate + D-Fructose 6-phosphate. Reaction R08575 (BRLA_c044620), as in step 2 of module M00007.
8) D-Erythrose 4-phosphate + D-Xylulose 5-phosphate <=> D-Fructose 6-phosphate + D-Glyceraldehyde 3-phosphate. Reaction R01067 (BRLA_c039570), as in step 1 of module M00007.
9) D-Fructose 6-phosphate <=> alpha-D-Glucose 6-phosphate. alpha-D-Glucose 6-phosphate <=> D-Fructose 6-phosphate (R13199, EC 5.3.1.9). Catalysed by glucose-6-phosphate isomerase: BRLA_c006620.
10) alpha-D-Glucose 6-phosphate <=> beta-D-Glucose 6-phosphate (R02739, EC 5.3.1.9). Catalysed by glucose-6-phosphate isomerase: BRLA_c006620.

[Formaldehyde assimilation, ribulose monophosphate pathway (module M00345, partly present)]
1) D-Ribulose 5-phosphate + Formaldehyde <=> D-arabino-Hex-3-ulose 6-phosphate. Reaction R05338. No gene is listed for this step.
2) D-arabino-Hex-3-ulose 6-phosphate <=> D-Fructose 6-phosphate. Reaction R05339. No gene is listed for this step.
3) D-Fructose 6-phosphate => D-Fructose 1,6-bisphosphate. ATP + D-Fructose 6-phosphate <=> ADP + D-Fructose 1,6-bisphosphate (R00756, EC 2.7.1.11). Catalysed by 6-phosphofructokinase 1: BRLA_c009080.
4) D-Fructose 1,6-bisphosphate <=> D-Glyceraldehyde 3-phosphate. D-Fructose 1,6-bisphosphate <=> Glycerone phosphate + D-Glyceraldehyde 3-phosphate (R01068, EC 4.1.2.13). Catalysed by fructose-bisphosphate aldolase, class II: BRLA_c044630.

[Further reactions]
- 2-Dehydro-3-deoxy-6-phospho-D-gluconate <=> D-Glyceraldehyde 3-phosphate + Pyruvate (R05605, EC 4.1.2.14). Catalysed by 2-dehydro-3-deoxy-phosphogluconate aldolase: BRLA_c026960.
- D-Ribose 5-phosphate <=> 5-Phospho-alpha-D-ribose 1-diphosphate. ATP + D-Ribose 5-phosphate <=> AMP + 5-Phospho-alpha-D-ribose 1-diphosphate (R01049, EC 2.7.6.1). Catalysed by ribose-phosphate pyrophosphokinase: BRLA_c000730.
- D-Glyceraldehyde 3-phosphate => 3-Phospho-D-glycerate. D-Glyceraldehyde 3-phosphate + NADP+ + H2O <=> 3-Phospho-D-glycerate + NADPH + H+ (R01058, EC 1.2.1.9). Catalysed by glyceraldehyde-3-phosphate dehydrogenase (NADP+): BRLA_c009850.
- D-Fructose 1,6-bisphosphate => D-Fructose 6-phosphate. D-Fructose 1,6-bisphosphate + H2O <=> D-Fructose 6-phosphate + Orthophosphate (R00762, EC 3.1.3.11). Catalysed by fructose-1,6-bisphosphatase II: BRLA_c041010, BRLA_c044600.
- alpha-D-Glucose 6-phosphate <=> beta-D-Fructose 6-phosphate (R02740, EC 5.3.1.9). Catalysed by glucose-6-phosphate isomerase: BRLA_c006620.
- D-Ribose <=> D-Ribose 5-phosphate. ATP + D-Ribose <=> ADP + D-Ribose 5-phosphate (R01051, EC 2.7.1.15). Catalysed by ribokinase: BRLA_c040380.
- alpha-D-Ribose 1-phosphate <=> D-Ribose 5-phosphate (R01057, EC 5.4.2.7). Catalysed by phosphopentomutase: BRLA_c017390.
- 2-Deoxy-D-ribose 1-phosphate <=> 2-Deoxy-D-ribose 5-phosphate (R02749, EC 5.4.2.7). Catalysed by phosphopentomutase: BRLA_c017390.
- 2-Deoxy-D-ribose 5-phosphate <=> D-Glyceraldehyde 3-phosphate. 2-Deoxy-D-ribose 5-phosphate <=> D-Glyceraldehyde 3-phosphate + Acetaldehyde (R01066, EC 4.1.2.4). Catalysed by deoxyribose-phosphate aldolase: BRLA_c016490.
- Deoxyribose <=> 2-Deoxy-D-ribose 5-phosphate. 2-Deoxy-D-ribose 5-phosphate + ADP <=> Deoxyribose + ATP (R02750, EC 2.7.1.15). Catalysed by ribokinase: BRLA_c040380.
- D-Glucosaminate-6-phosphate => 2-Dehydro-3-deoxy-6-phospho-D-gluconate. D-Glucosaminate-6-phosphate <=> 2-Dehydro-3-deoxy-6-phospho-D-gluconate + Ammonia (R10408, EC 4.3.1.29). Catalysed by D-glucosaminate-6-phosphate ammonia-lyase: BRLA_c026970.

[Modules complete in this genome]
- PRPP biosynthesis, ribose-5P => PRPP (M00005)
- Pentose phosphate pathway, non-oxidative phase, fructose-6P => ribose-5P (M00007)
